One subsystem of AGORA2 Clostridium mediterraneense Marseille P2434, a genome-scale metabolic model of Clostridium mediterraneense Marseille P2434, version 2.01: 32 reactions and 27 genes.

1. 6-phospho-beta-glucosidase, EC 3.2.1.86
   H2O + Salicin 6-phosphate → 2-(Hydroxymethyl)phenol + D-Glucose 6-phosphate  (cytosol)
   Genes: BN8917_RS11445 or BN8917_RS05575 or BN8917_RS03415 or BN8917_RS09975 or BN8917_RS00760

2. Glucose-6-Phosphate Isomerase, EC 5.3.1.9
   D-Glucose 6-phosphate ⇌ D-Fructose 6-phosphate  (cytosol)
   Genes: BN8917_RS05315

3. beta-D-Glucose 6-phosphate ketol-isomerase, EC 5.3.1.9
   beta-D-glucose 6-phosphate ⇌ D-Fructose 6-phosphate  (cytosol)
   Genes: BN8917_RS05315

4. Phosphofructokinase, EC 2.7.1.11
   ATP + D-Fructose 6-phosphate → ADP + D-Fructose 1,6-bisphosphate + H+  (cytosol)
   Genes: BN8917_RS09185 or BN8917_RS12660

5. Fructose-Bisphosphate Aldolase, EC 4.1.2.13
   D-Fructose 1,6-bisphosphate ⇌ Dihydroxyacetone phosphate + Glyceraldehyde 3-phosphate  (cytosol)
   Genes: BN8917_RS11830

6. Triose-Phosphate Isomerase, EC 5.3.1.1
   Dihydroxyacetone phosphate ⇌ Glyceraldehyde 3-phosphate  (cytosol)
   Genes: BN8917_RS11550

7. glyceraldehyde-3-phosphate dehydrogenase (NADP+) irreversible
   Glyceraldehyde 3-phosphate + H2O + NADP+ → 3-Phospho-D-glycerate + 2 H+ + NADPH  (cytosol)
   Genes: BN8917_RS04390

8. Phosphoglycerate Kinase, EC 2.7.2.3
   3-Phospho-D-glycerate + ATP ⇌ 3-Phospho-D-glyceroyl phosphate + ADP  (cytosol)
   Genes: BN8917_RS11555

9. Acylphosphatase, EC 3.6.1.7
   3-Phospho-D-glyceroyl phosphate + H2O → 3-Phospho-D-glycerate + H+ + phosphate  (cytosol)
   Genes: BN8917_RS07245

10. Phosphoglycerate Mutase, EC 5.4.2.1, 5.4.2.11, 5.4.2.12
   D-Glycerate 2-phosphate ⇌ 3-Phospho-D-glycerate  (cytosol)
   Genes: BN8917_RS11545

11. Glyceraldehyde-3-Phosphate Dehydrogenase, EC 1.2.1.12, 1.2.1.59
   Glyceraldehyde 3-phosphate + NAD+ + phosphate ⇌ 3-Phospho-D-glyceroyl phosphate + H+ + NADH  (cytosol)
   Genes: BN8917_RS11560

12. Phosphoglucomutase, EC 5.4.2.2, 5.4.2.5, 5.4.2.8
   D-Glucose 1-phosphate ⇌ D-Glucose 6-phosphate  (cytosol)

13. Salicin 6 phosphate glucohydrolase, EC 3.2.1.86
   H2O + Salicin 6-phosphate → 2-(Hydroxymethyl)phenol + beta-D-glucose 6-phosphate  (cytosol)
   Genes: BN8917_RS00760 or BN8917_RS09975 or BN8917_RS03415 or BN8917_RS05575 or BN8917_RS11445

14. Arbutin 6-phosphate glucohydrolase, EC 3.2.1.86
   Arbutin 6-phosphate + H2O → D-Glucose 6-phosphate + Hydroquinone  (cytosol)
   Genes: BN8917_RS11445 or BN8917_RS05575 or BN8917_RS09975 or BN8917_RS00760 or BN8917_RS03415

15. Arbutin 6-phosphate glucohydrolase, EC 3.2.1.86
   Arbutin 6-phosphate + H2O → beta-D-glucose 6-phosphate + Hydroquinone  (cytosol)
   Genes: BN8917_RS05575 or BN8917_RS11445 or BN8917_RS03415 or BN8917_RS00760 or BN8917_RS09975

16. alcohol dehydrogenase (ethanol), EC 1.1.1.1, 1.1.1.71
   Ethanol + NAD+ ⇌ Acetaldehyde + H+ + NADH  (cytosol)
   Genes: BN8917_RS03720

17. Aldehyde Dehydrogenase (Acetaldehyde, NAD), EC 1.2.1.3, 1.2.1.5
   Acetaldehyde + H2O + NAD+ → Acetate + 2 H+ + NADH  (cytosol)
   Genes: BN8917_RS05055

18. 6-phospho-beta-glucosidase, EC 3.2.1.86
   6-Phospho-beta-D-glucosyl-(1,4)-D-glucose + H2O → D-Glucose 6-phosphate + D-glucose  (cytosol)
   Genes: BN8917_RS05575 or BN8917_RS11445 or BN8917_RS00760 or BN8917_RS09975 or BN8917_RS03415

19. Enolase, EC 4.2.1.11
   D-Glycerate 2-phosphate ⇌ H2O + Phosphoenolpyruvate  (cytosol)
   Genes: BN8917_RS11515

20. Pyruvate Kinase, EC 2.7.1.40
   ADP + H+ + Phosphoenolpyruvate → ATP + Pyruvate  (cytosol)
   Genes: BN8917_RS12655 or BN8917_RS09145

21. L-Lactate Dehydrogenase, EC 1.1.1.27
   L-lactate + NAD+ ⇌ H+ + NADH + Pyruvate  (cytosol)
   Genes: BN8917_RS07550

22. Pyruvate,phosphate dikinase., EC 2.7.9.1
   ATP + phosphate + Pyruvate → AMP + H+ + Phosphoenolpyruvate + Diphosphate  (cytosol)
   Genes: BN8917_RS07005

23. GTP:Pyruvate O2-Phosphotransferase, EC 2.7.1.40
   GDP + H+ + Phosphoenolpyruvate → GTP + Pyruvate  (cytosol)
   Genes: BN8917_RS09145 or BN8917_RS12655

24. CTP:Pyruvate O2-Phosphotransferase, EC 2.7.1.40
   CDP + H+ + Phosphoenolpyruvate → CTP + Pyruvate  (cytosol)
   Genes: BN8917_RS09145 or BN8917_RS12655

25. UTP:Pyruvate O2-Phosphotransferase, EC 2.7.1.40
   H+ + Phosphoenolpyruvate + UDP → Pyruvate + UTP  (cytosol)
   Genes: BN8917_RS12655 or BN8917_RS09145

26. DATP:Pyruvate O2-Phosphotransferase, EC 2.7.1.40
   dADP + H+ + Phosphoenolpyruvate → dATP + Pyruvate  (cytosol)
   Genes: BN8917_RS12655 or BN8917_RS09145

27. DATP:Pyruvate O2-Phosphotransferase, EC 2.7.1.40
   dGDP + H+ + Phosphoenolpyruvate → dGTP + Pyruvate  (cytosol)
   Genes: BN8917_RS09145 or BN8917_RS12655

28. fructose-1-phosphate kinase, EC 2.7.1.56
   ATP + D-Fructose 1-phosphate → ADP + D-Fructose 1,6-bisphosphate + H+  (cytosol)
   Genes: BN8917_RS09800 or BN8917_RS01460

29. glucose-1-phosphate adenylyltransferase, EC 2.7.7.27
   ATP + D-Glucose 1-phosphate + H+ → ADP alpha-D-glucoside(2-) + Diphosphate  (cytosol)
   Genes: BN8917_RS13830 and BN8917_RS13835

30. pyruvate dehydrogenase (dihydrolipoamide dehydrogenase), EC 1.8.1.4
   dihydrolipoamide + NAD+ → H+ + lipoamide + NADH  (cytosol)
   Genes: BN8917_RS00115

31. Phosphofructokinase, EC 2.7.1.11
   ATP + D-Tagatose 6-phosphate → ADP + H+ + D-Tagatose 1,6-biphosphate  (cytosol)
   Genes: BN8917_RS09185 or BN8917_RS12660

32. D-Glyceraldehyde:NAD+ Oxidoreductase Ec:1.2.1.3
   D-Glyceraldehyde + H2O + NAD+ ⇌ D-glycerate + 2 H+ + NADH  (cytosol)
   Genes: BN8917_RS05055

Genes: BN8917_RS11445, BN8917_RS05575, BN8917_RS03415, BN8917_RS09975, BN8917_RS00760, BN8917_RS07245, BN8917_RS03720, BN8917_RS05055, BN8917_RS04390, BN8917_RS11515, BN8917_RS11830, BN8917_RS09800, BN8917_RS01460, BN8917_RS05315, BN8917_RS11560, BN8917_RS13830, BN8917_RS13835, BN8917_RS07550, BN8917_RS00115, BN8917_RS09185, BN8917_RS12660, BN8917_RS11555, BN8917_RS11545, BN8917_RS07005, BN8917_RS12655, BN8917_RS09145, BN8917_RS11550

Subsystem: Glycolysis/gluconeogenesis